Pathway: Pyrimidine metabolism - Sphingomonas naphthae
KEGG pathway snap00240
Organism: Sphingomonas naphthae (Prokaryotes > Bacteria > Alphaproteobacteria > Sphingomonas)
Genes are placed on KEGG's reference pathway by orthology. The organism may not use every step.
Class: Metabolism > Nucleotide metabolism

[Pyrimidine deoxyribonucleotide biosynthesis, UDP => dTTP (module M00938, complete in this genome)]
(1) UDP => dUDP. dUDP + Thioredoxin disulfide + H2O <=> Thioredoxin + UDP (R02018, EC 1.17.4.1). Catalysed by ribonucleoside-diphosphate reductase alpha chain: PQ455_07965; ribonucleoside-diphosphate reductase beta chain: PQ455_07945.
(2) dUDP <=> dUTP. ATP + dUDP <=> ADP + dUTP (R02331, EC 2.7.4.6). Catalysed by nucleoside-diphosphate kinase: ndk (PQ455_08350).
(3) dUTP => dUMP. dUTP + H2O <=> dUMP + Diphosphate (R02100, EC 3.6.1.23). Catalysed by dUTP diphosphatase: dut (PQ455_09775).
(4) dUMP => dTMP. dUMP + 5,10-Methylenetetrahydrofolate <=> Dihydrofolate + dTMP (R02101, EC 2.1.1.45). Catalysed by thymidylate synthase: PQ455_02075.
(5) dTMP => dTDP. ATP + dTMP <=> ADP + dTDP (R02094, EC 2.7.4.9). Catalysed by dTMP kinase: tmk (PQ455_07240).
(6) dTDP <=> dTTP. ATP + dTDP <=> ADP + dTTP (R02093, EC 2.7.4.6). Catalysed by nucleoside-diphosphate kinase: ndk.

[Pyrimidine ribonucleotide biosynthesis, UMP => UDP/UTP,CDP/CTP (module M00052, complete in this genome)]
(1) UMP <=> UDP. ATP + UMP <=> ADP + UDP (R00158, EC 2.7.4.22). Catalysed by uridylate kinase: pyrH (PQ455_07640).
(2) UDP <=> UTP. ATP + UDP <=> ADP + UTP (R00156, EC 2.7.4.6). Catalysed by nucleoside-diphosphate kinase: ndk.
(3) UTP => CTP. ATP + UTP + Ammonia <=> ADP + Orthophosphate + CTP (R00571, EC 6.3.4.2). Catalysed by CTP synthase: PQ455_12660. Alternatively: ATP + UTP + L-Glutamine + H2O <=> ADP + Orthophosphate + CTP + L-Glutamate (R00573, EC 6.3.4.2). Catalysed by CTP synthase: PQ455_12660.
(4) CTP <=> CDP. ATP + CDP <=> ADP + CTP (R00570, EC 2.7.4.6). Catalysed by nucleoside-diphosphate kinase: ndk.

[Deoxyribonucleotide biosynthesis, ADP/GDP/CDP/UDP => dATP/dGTP/dCTP/dUTP (module M00053, complete in this genome)]
(1) ADP => dADP. dADP + Thioredoxin disulfide + H2O <=> Thioredoxin + ADP (R02017, EC 1.17.4.1). Catalysed by ribonucleoside-diphosphate reductase alpha chain: PQ455_07965; ribonucleoside-diphosphate reductase beta chain: PQ455_07945.
(2) dADP => dATP. ATP + dADP <=> ADP + dATP (R01137, EC 2.7.4.6). Catalysed by nucleoside-diphosphate kinase: ndk.
(3) New starting compound: GDP => dGDP. dGDP + Thioredoxin disulfide + H2O <=> GDP + Thioredoxin (R02019, EC 1.17.4.1). Catalysed by ribonucleoside-diphosphate reductase alpha chain: PQ455_07965; ribonucleoside-diphosphate reductase beta chain: PQ455_07945.
(4) dGDP => dGTP. ATP + dGDP <=> ADP + dGTP (R01857, EC 2.7.4.6). Catalysed by nucleoside-diphosphate kinase: ndk.
(5) New starting compound: CDP => dCDP. dCDP + Thioredoxin disulfide + H2O <=> Thioredoxin + CDP (R02024, EC 1.17.4.1). Catalysed by ribonucleoside-diphosphate reductase alpha chain: PQ455_07965; ribonucleoside-diphosphate reductase beta chain: PQ455_07945.
(6) dCDP <=> dCTP. ATP + dCDP <=> ADP + dCTP (R02326, EC 2.7.4.6). Catalysed by nucleoside-diphosphate kinase: ndk.
(7) New starting compound: UDP => dUDP. Reaction R02018 (PQ455_07965, PQ455_07945), as in step 1 of module M00938.
(8) dUDP <=> dUTP. Reaction R02331 (ndk), as in step 2 of module M00938.

[De novo pyrimidine biosynthesis, glutamine (+ PRPP) => UMP (module M00051, partly present)]
(1) L-Glutamine => Carbamoyl phosphate. 2 ATP + L-Glutamine + HCO3- + H2O <=> 2 ADP + Orthophosphate + L-Glutamate + Carbamoyl phosphate (R00575, EC 6.3.5.5). Catalysed by carbamoyl-phosphate synthase large subunit: carB (PQ455_18575); carbamoyl-phosphate synthase small subunit: carA (PQ455_18595).
(2) Carbamoyl phosphate => N-Carbamoyl-L-aspartate. Carbamoyl phosphate + L-Aspartate <=> Orthophosphate + N-Carbamoyl-L-aspartate (R01397, EC 2.1.3.2). Catalysed by aspartate carbamoyltransferase catalytic subunit: PQ455_18230.
(3) N-Carbamoyl-L-aspartate <=> (S)-Dihydroorotate. (S)-Dihydroorotate + H2O <=> N-Carbamoyl-L-aspartate (R01993, EC 3.5.2.3). Catalysed by dihydroorotase: PQ455_15875, PQ455_18225, PQ455_18370.
(4) (S)-Dihydroorotate <=> Orotate. (S)-Dihydroorotate + Quinone <=> Orotate + Hydroquinone (R01868, EC 1.3.5.2). Catalysed by dihydroorotate dehydrogenase: PQ455_00275.
(5) Orotate + 5-Phospho-alpha-D-ribose 1-diphosphate <=> Orotidine 5'-phosphate. Orotidine 5'-phosphate + Diphosphate <=> Orotate + 5-Phospho-alpha-D-ribose 1-diphosphate (R01870, EC 2.4.2.10). Catalysed by orotate phosphoribosyltransferase: pyrE (PQ455_17790).
(6) Orotidine 5'-phosphate => UMP. Orotidine 5'-phosphate <=> UMP + CO2 (R00965, EC 4.1.1.23). Catalysed by orotidine-5'-phosphate decarboxylase: pyrF (PQ455_10235).

[Pyrimidine degradation, uracil => 3-hydroxypropanoate (module M00939, partly present)]
(1) Uracil => (Z)-3-Ureidoacrylate peracid. Uracil + Reduced FMN + Oxygen <=> (Z)-3-Ureidoacrylate peracid + FMN (R09936, EC 1.14.99.46). Catalysed by pyrimidine oxygenase: rutA (PQ455_17860).
(2) (Z)-3-Ureidoacrylate peracid => (Z)-3-Peroxyaminoacrylate. (Z)-3-Ureidoacrylate peracid + H2O <=> (Z)-3-Peroxyaminoacrylate + Carbamate (R09947, EC 3.5.1.110). Catalysed by ureidoacrylate peracid hydrolase: rutB (PQ455_17840).
(3) (Z)-3-Peroxyaminoacrylate <=> Aminoacrylate (R09982). Catalysed by aminoacrylate peracid reductase: rutC (PQ455_17850).
(4) Aminoacrylate => 3-Oxopropanoate. Aminoacrylate + H2O <=> 3-Oxopropanoate + Ammonia (R09983, EC 3.5.1.-). Catalysed by aminoacrylate hydrolase: rutD (PQ455_17855).
(5) 3-Oxopropanoate => 3-Hydroxypropanoate. 3-Hydroxypropanoate + NADP+ <=> 3-Oxopropanoate + NADPH + H+ (R09289, EC 1.1.1.-). Catalysed by 3-hydroxypropanoate dehydrogenase: PQ455_11565.

[Further reactions]
UMP => Uridine. UMP + H2O <=> Uridine + Orthophosphate (R00963, EC 3.1.3.5). Catalysed by 5'-nucleotidase: PQ455_03235; 5'/3'-nucleotidase: surE (PQ455_03020).
dUMP => dUDP. ATP + dUMP <=> ADP + dUDP (R02098, EC 2.7.4.9). Catalysed by dTMP kinase: tmk.
dUMP => Deoxyuridine. dUMP + H2O <=> Deoxyuridine + Orthophosphate (R02102, EC 3.1.3.5). Catalysed by 5'-nucleotidase: PQ455_03235; 5'/3'-nucleotidase: surE.
Deoxyuridine => dUMP. ATP + Deoxyuridine <=> ADP + dUMP (R02099, EC 2.7.1.21). Catalysed by thymidine kinase: PQ455_10085.
Deoxyuridine <=> Uracil. Deoxyuridine + Orthophosphate <=> Uracil + 2-Deoxy-D-ribose 1-phosphate (R02484, EC 2.4.2.4). Catalysed by thymidine phosphorylase: deoA (PQ455_14990).
dTMP => Thymidine. dTMP + H2O <=> Thymidine + Orthophosphate (R01569, EC 3.1.3.5). Catalysed by 5'-nucleotidase: PQ455_03235; 5'/3'-nucleotidase: surE.
Thymidine => dTMP. ATP + Thymidine <=> ADP + dTMP (R01567, EC 2.7.1.21). Catalysed by thymidine kinase: PQ455_10085.
Thymidine <=> Thymine + 2-Deoxy-D-ribose 1-phosphate. Thymidine + Orthophosphate <=> Thymine + 2-Deoxy-D-ribose 1-phosphate (R01570, EC 2.4.2.4). Catalysed by thymidine phosphorylase: deoA.
dTTP => dTMP. dTTP + H2O <=> dTMP + Diphosphate (R11323, EC 3.6.1.9, 3.6.1.-). Catalysed by nucleoside triphosphate diphosphatase: mazG (PQ455_07205); nucleoside triphosphate pyrophosphatase: PQ455_15410, PQ455_16965.
Ureidoacrylate => Aminoacrylate + Carbamate. Ureidoacrylate + H2O <=> Aminoacrylate + Carbamate (R09980, EC 3.5.1.110). Catalysed by ureidoacrylate peracid hydrolase: rutB.
UTP => UMP. UTP + H2O <=> UMP + Diphosphate (R00662, EC 3.6.1.9, 3.6.1.-). Catalysed by nucleoside triphosphate diphosphatase: mazG; nucleoside triphosphate pyrophosphatase: PQ455_15410, PQ455_16965.
CTP => CMP. CTP + H2O <=> CMP + Diphosphate (R00515, EC 3.6.1.9, 3.6.1.-). Catalysed by nucleoside triphosphate diphosphatase: mazG; nucleoside triphosphate pyrophosphatase: PQ455_15410, PQ455_16965.
Cytosine => Uracil. Cytosine + H2O <=> Uracil + Ammonia (R00974, EC 3.5.4.1). Catalysed by cytosine/creatinine deaminase: PQ455_06515.
CMP => Cytidine. CMP + H2O <=> Cytidine + Orthophosphate (R00511, EC 3.1.3.5). Catalysed by 5'-nucleotidase: PQ455_03235; 5'/3'-nucleotidase: surE.
CMP <=> CDP. ATP + CMP <=> ADP + CDP (R00512, EC 2.7.4.25). Catalysed by CMP/dCMP kinase: cmk (PQ455_06140).
dCMP => Deoxycytidine. dCMP + H2O <=> Deoxycytidine + Orthophosphate (R01664, EC 3.1.3.5). Catalysed by 5'-nucleotidase: PQ455_03235; 5'/3'-nucleotidase: surE.
dCMP <=> dCDP. ATP + dCMP <=> ADP + dCDP (R01665, EC 2.7.4.25). Catalysed by CMP/dCMP kinase: cmk.
2'-Deoxy-5-hydroxymethylcytidine-5'-diphosphate => 2'-Deoxy-5-hydroxymethylcytidine-5'-triphosphate. 2'-Deoxy-5-hydroxymethylcytidine-5'-diphosphate + ATP <=> 2'-Deoxy-5-hydroxymethylcytidine-5'-triphosphate + ADP (R00139, EC 2.7.4.6). Catalysed by nucleoside-diphosphate kinase: ndk.
Deoxycytidine => Deoxyuridine. Deoxycytidine + H2O <=> Deoxyuridine + Ammonia (R02485, EC 3.5.4.5). Catalysed by cytidine deaminase: PQ455_08555.
dCTP => dUTP. dCTP + H2O <=> dUTP + Ammonia (R02325, EC 3.5.4.13). Catalysed by dCTP deaminase: dcd (PQ455_10210).
Cytidine => Uridine. Cytidine + H2O <=> Uridine + Ammonia (R01878, EC 3.5.4.5). Catalysed by cytidine deaminase: PQ455_08555.
5-Methylcytosine => Thymine. 5-Methylcytosine + H2O <=> Thymine + Ammonia (R01411, EC 3.5.4.1). Catalysed by cytosine/creatinine deaminase: PQ455_06515.
3'-UMP => Uridine. 3'-UMP + H2O <=> Uridine + Orthophosphate (R01877, EC 3.1.3.6). Catalysed by 5'/3'-nucleotidase: surE.
3'-CMP => Cytidine. 3'-CMP + H2O <=> Cytidine + Orthophosphate (R02370, EC 3.1.3.6). Catalysed by 5'/3'-nucleotidase: surE.

[Modules complete in this genome]
Pyrimidine ribonucleotide biosynthesis, UMP => UDP/UTP,CDP/CTP (M00052)
Deoxyribonucleotide biosynthesis, ADP/GDP/CDP/UDP => dATP/dGTP/dCTP/dUTP (M00053)
Pyrimidine deoxyribonucleotide biosynthesis, UDP => dTTP (M00938)
